Organism: Segetibacter aerophilus. Proteins placed by automatic annotation (unreviewed entries).

Sub-pathway: L-tryptophan from chorismate
Step 2 of 5: anthranilate phosphoribosyltransferase (EC 2.4.2.18). Genes: trpD (SAE01_26120, A0A512BDS6)
  N-(5-phospho-beta-D-ribosyl)anthranilate + diphosphate = 5-phospho-alpha-D-ribose 1-diphosphate + anthranilate [RHEA:11768]
Step 3 of 5: phosphoribosylanthranilate isomerase (EC 5.3.1.24). Genes: trpF (SAE01_26100, A0A512BDV5)
  N-(5-phospho-beta-D-ribosyl)anthranilate = 1-(2-carboxyphenylamino)-1-deoxy-D-ribulose 5-phosphate [RHEA:21540]
Step 4 of 5: indole-3-glycerol-phosphate synthase (EC 4.1.1.48). Genes: trpC (SAE01_26110, A0A512BE07)
  1-(2-carboxyphenylamino)-1-deoxy-D-ribulose 5-phosphate + H(+) = (1S,2R)-1-C-(indol-3-yl)glycerol 3-phosphate + CO2 + H2O [RHEA:23476]
Step 5 of 5: tryptophan synthase (EC 4.2.1.20). Genes: trpB (SAE01_26090, A0A512BDS3), trpA (SAE01_26060, A0A512BDT2)
  (1S,2R)-1-C-(indol-3-yl)glycerol 3-phosphate + L-serine = D-glyceraldehyde 3-phosphate + L-tryptophan + H2O [RHEA:10532]

Pathway: L-tryptophan biosynthesis (amino-acid biosynthesis) in Segetibacter aerophilus.
